Protein biosynthesis > cytosolic ribosome > small subunit (SSU) > SSU proteome > RPS18 component
Ostreococcus lucimarinus, MapMan bin assignment (Mercator4 X4, Ensembl Plants 39)

Identifier: 17.1.2.1.20
Parent bin: Protein biosynthesis > cytosolic ribosome > small subunit (SSU) > SSU proteome

Genes assigned to this bin (1):
- RPS18 (Ribosomal protein S18, component of cytosolic 80S ribosome and 40S small subunit)
